# Biosynthesis of unsaturated fatty acids - Pseudocitrobacter corydidari
KEGG pathway psgc01040
Organism: Pseudocitrobacter corydidari (Prokaryotes > Bacteria > Enterobacteria > Pseudocitrobacter)
Derived from the reference map by orthology, which does not show that the pathway is active here.
Class: Metabolism > Lipid metabolism

[Reactions]
Palmitoyl-CoA => Hexadecanoic acid. Palmitoyl-CoA + H2O <=> CoA + Hexadecanoic acid (R01274, EC 3.1.2.2, 3.1.2.20, 3.1.2.-). Catalysed by acyl-CoA thioesterase I: tesA (G163CM_23320); acyl-CoA thioesterase II: tesB (G163CM_23910); acyl-CoA thioesterase: G163CM_14930.
